A KEGG organism pathway
Organism: Sphingomonas sanxanigenens (Prokaryotes > Bacteria > Alphaproteobacteria > Sphingomonas)
Projected from a reference pathway through KEGG orthologs, so not all of it need apply to this organism.

## Reaction sequence 1 (genes listed for only part of it)
(1) Glycine => L-Serine. 5,10-Methylenetetrahydrofolate + Glycine + H2O <=> Tetrahydrofolate + L-Serine (R00945, EC 2.1.2.1). Catalysed by glycine hydroxymethyltransferase: NX02_29650.
(2) L-Serine => Hydroxypyruvate. Reaction R00588. No gene is listed for this step.
(3) Hydroxypyruvate => D-Glycerate. Reaction R01388. No gene is listed for this step.
(4) D-Glycerate => 2-Phospho-D-glycerate. D-Glycerate + ATP <=> 2-Phospho-D-glycerate + ADP (R08572, EC 2.7.1.165). Catalysed by glycerate 2-kinase: NX02_18765.
(5) 2-Phospho-D-glycerate <=> Phosphoenolpyruvate. 2-Phospho-D-glycerate <=> Phosphoenolpyruvate + H2O (R00658, EC 4.2.1.11). Catalysed by enolase 1/2/3: eno (NX02_15390).
(6) Phosphoenolpyruvate => Oxaloacetate. Orthophosphate + Oxaloacetate <=> H2O + Phosphoenolpyruvate + CO2 (R00345, EC 4.1.1.31). Catalysed by phosphoenolpyruvate carboxylase: NX02_16440.
(7) Oxaloacetate => (S)-Malate. (S)-Malate + NAD+ <=> Oxaloacetate + NADH + H+ (R00342, EC 1.1.1.37). Catalysed by malate dehydrogenase: NX02_16545.
(8) (S)-Malate => L-Malyl-CoA. Reaction R01256. No gene is listed for this step.
(9) L-Malyl-CoA => Glyoxylate. Reaction R00473. No gene is listed for this step.
(10) Glyoxylate => Glycine. Reaction R00588. No gene is listed for this step.

## Further reactions
- (2R)-3-Sulfolactate => 3-Sulfopyruvate. (2R)-3-Sulfolactate + NAD+ <=> 3-Sulfopyruvate + NADH + H+ (R07136, EC 1.1.1.37). Catalysed by malate dehydrogenase: NX02_16545.
- Glycerone phosphate <=> D-Fructose 1,6-bisphosphate. D-Fructose 1,6-bisphosphate <=> Glycerone phosphate + D-Glyceraldehyde 3-phosphate (R01068, EC 4.1.2.13). Catalysed by fructose-bisphosphate aldolase, class I: NX02_23850.
- D-Fructose 1,6-bisphosphate => D-Fructose 6-phosphate. D-Fructose 1,6-bisphosphate + H2O <=> D-Fructose 6-phosphate + Orthophosphate (R00762, EC 3.1.3.11). Catalysed by fructose-1,6-bisphosphatase II / sedoheptulose-1,7-bisphosphatase: glpX (NX02_28295).
- D-Fructose 6-phosphate => D-Fructose 1,6-bisphosphate. ATP + D-Fructose 6-phosphate <=> ADP + D-Fructose 1,6-bisphosphate (R00756, EC 2.7.1.11). Catalysed by 6-phosphofructokinase 2: NX02_01925, NX02_09460.
- L-Serine => 5,10-Methylenetetrahydromethanopterin. L-Serine + 5,6,7,8-Tetrahydromethanopterin <=> 5,10-Methylenetetrahydromethanopterin + Glycine + H2O (R09099, EC 2.1.2.1). Catalysed by glycine hydroxymethyltransferase: NX02_29650.
- Methylamine => Formaldehyde. Methylamine + H2O + 2 Amicyanin <=> Formaldehyde + Ammonia + 2 Reduced amicyanin + 2 H+ (R00606, EC 1.4.9.1). Catalysed by quinohemoprotein amine dehydrogenase: NX02_15530; methylamine dehydrogenase light chain: NX02_15540; methylamine dehydrogenase heavy chain: NX02_15555.
- S-(Hydroxymethyl)glutathione => S-Formylglutathione. S-(Hydroxymethyl)glutathione + NAD+ <=> S-Formylglutathione + NADH + H+ (R06983, EC 1.1.1.284). Catalysed by S-(hydroxymethyl)glutathione dehydrogenase / alcohol dehydrogenase: NX02_01665, NX02_17855.
- S-Formylglutathione => Formate. S-Formylglutathione + H2O <=> Formate + Glutathione (R00527, EC 3.1.2.12). Catalysed by S-formylglutathione hydrolase: NX02_01670.
- Methylamine => N-Methyl-L-glutamate. Methylamine + L-Glutamate <=> Ammonia + N-Methyl-L-glutamate (R01586, EC 2.1.1.21). Catalysed by methylamine---glutamate N-methyltransferase subunit A: NX02_15595; methylamine---glutamate N-methyltransferase subunit B: NX02_15590; methylamine---glutamate N-methyltransferase subunit C: NX02_15585.
- Trimethylamine => Trimethylamine N-oxide. Trimethylamine + NADPH + H+ + Oxygen <=> Trimethylamine N-oxide + NADP+ + H2O (R05623, EC 1.14.13.148). Catalysed by trimethylamine monooxygenase: NX02_15600.
- Trimethylamine N-oxide => Dimethylamine. Trimethylamine N-oxide <=> Dimethylamine + Formaldehyde (R02512, EC 4.1.2.32). Catalysed by trimethylamine-oxide aldolase: NX02_15605.

Name of this pathway: Methane metabolism - Sphingomonas sanxanigenens
KEGG pathway ssan00680
Class: Metabolism > Energy metabolism

Methane is metabolized principally by methanotrophs and methanogens in the global carbon cycle. Methanotrophs consume methane as the only source of carbon, while methanogens produce methane as a metabolic byproduct. Methylotrophs, which are microorganisms that can obtain energy for growth by oxidizing one-carbon compounds, such as methanol and methane, are situated between methanotrophs and methanogens. Methanogens can obtain energy for growth by converting a limited number of substrates to methane under anaerobic conditions. Three types of methanogenic pathways are known: CO2 to methane, methanol to methane, and acetate to methane. Methanogens use 2-mercaptoethanesulfonate (CoM; coenzyme M) as the terminal methyl carrier in methanogenesis and have four enzymes for CoM biosynthesis. Coenzyme B-Coenzyme M heterodisulfide reductase (Hdr), requiring for the final reaction steps of methanogenic pathway, is divided into two types: cytoplasmic HdrABC in most methanogens and membrane-bound HdrED in Methanosarcina species. In methanotrophs and methyltrophs methane is oxidized to form formaldehyde, which is at the diverging point for further oxidation to CO2 for energy source and assimilation for biosynthesis. There are three pathways that convert formaldehyde to C2 or C3 compounds: serine pathway, ribulose monophosphate pathway, and xylulose monophosphate pathway. The first two pathways are found in prokaryotes and the third is found in yeast. As a special case of methylotrophs, various amines can be used as carbon sources in trimethylamine metabolism.

## Modules complete in this genome
- Serine biosynthesis, glycerate-3P => serine (M00020)
